Protein glycosylation in Trema andersonii

Class: Protein modification. Proteins placed by automatic annotation (unreviewed entries).

Member: alpha-1,3-mannosyl-glycoprotein 2-beta-N-acetylglucosaminyltransferase (EC 2.4.1.101). Genes: PanWU01x14_045920 (A0A2P5DPM1)
  N(4)-(alpha-D-Man-(1->3)-[alpha-D-Man-(1->3)-[alpha-D-Man-(1->6)]-alpha-D-Man-(1->6)]-beta-D-Man-(1->4)-beta-D-GlcNAc-(1->4)-beta-D-GlcNAc)-L-asparaginyl-[protein] (N-glucan mannose isomer 5A1,2) + UDP-N-acetyl-alpha-D-glucosamine = N(4)-{beta-D-GlcNAc-(1->2)-alpha-D-Man-(1->3)-[alpha-D-Man-(1->3)-[alpha-D-Man-(1->6)]-alpha-D-Man-(1->6)]-beta-D-Man-(1->4)-beta-D-GlcNAc-(1->4)-beta-D-GlcNAc}-L-asparaginyl-[protein] + UDP + H(+) [RHEA:11456]
Member: alpha-1,6-mannosyl-glycoprotein 2-beta-N-acetylglucosaminyltransferase (EC 2.4.1.143). Genes: PanWU01x14_254600 (A0A2P5BB87)
  an N(4)-{beta-D-GlcNAc-(1->2)-alpha-D-Man-(1->3)-[alpha-D-Man-(1->6)]-beta-D-Man-(1->4)-beta-D-GlcNAc-(1->4)-beta-D-GlcNAc}-L-asparaginyl-[protein] + UDP-N-acetyl-alpha-D-glucosamine = N(4)-{beta-D-GlcNAc-(1->2)-alpha-D-Man-(1->3)-[beta-D-GlcNAc-(1->2)-alpha-D-Man-(1->6)]-beta-D-Man-(1->4)-beta-D-GlcNAc-(1->4)-beta-D-GlcNAc}-L-asparaginyl-[protein] + UDP + H(+) [RHEA:12941]
Member: UDP-N-acetylglucosamine--dolichyl-phosphate N-acetylglucosaminephosphotransferase (EC 2.7.8.15). Genes: PanWU01x14_240880 (A0A2P5BGK8)
  a di-trans,poly-cis-dolichyl phosphate + UDP-N-acetyl-alpha-D-glucosamine = an N-acetyl-alpha-D-glucosaminyl-diphospho-di-trans,poly-cis-dolichol + UMP [RHEA:13289]
Member: dolichyl-phosphate beta-D-mannosyltransferase (EC 2.4.1.83). Genes: PanWU01x14_151650 (A0A2P5CHQ4)
  a di-trans,poly-cis-dolichyl phosphate + GDP-alpha-D-mannose = a di-trans,poly-cis-dolichyl beta-D-mannosyl phosphate + GDP [RHEA:21184]
Member: dolichyl-diphosphooligosaccharide--protein glycotransferase (EC 2.4.99.18). Genes: PanWU01x14_348030 (A0A2P5ABV9), PanWU01x14_139410 (A0A2P5CMH9)
  a di-trans,poly-cis-dolichyl diphosphooligosaccharide + L-asparaginyl-[protein] = N(4)-(oligosaccharide-(1->4)-N-acetyl-beta-D-glucosaminyl-(1->4)-N-acetyl-beta-D-glucosaminyl)-L-asparaginyl-[protein] + a di-trans,poly-cis-dolichyl diphosphate + H(+) [RHEA:22980]
Member: GDP-Man:Man1GlcNAc2-PP-dolichol alpha-1,3-mannosyltransferase (EC 2.4.1.132); GDP-Man:Man2GlcNAc2-PP-dolichol alpha-1,6-mannosyltransferase (EC 2.4.1.257). Genes: PanWU01x14_368400 (A0A2P5A520)
  a beta-D-Man-(1->4)-beta-D-GlcNAc-(1->4)-alpha-D-GlcNAc-diphospho-di-trans,poly-cis-dolichol + GDP-alpha-D-mannose = an alpha-D-Man-(1->3)-beta-D-Man-(1->4)-beta-D-GlcNAc-(1->4)-alpha-D-GlcNAc-diphospho-di-trans,poly-cis-dolichol + GDP + H(+) [RHEA:29515]
  an alpha-D-Man-(1->3)-beta-D-Man-(1->4)-beta-D-GlcNAc-(1->4)-alpha-D-GlcNAc-diphospho-di-trans,poly-cis-dolichol + GDP-alpha-D-mannose = an alpha-D-Man-(1->3)-[alpha-D-Man-(1->6)]-beta-D-Man-(1->4)-beta-D-GlcNAc-(1->4)-alpha-D-GlcNAc-diphospho-di-trans,poly-cis-dolichol + GDP + H(+) [RHEA:29519]
Member: GDP-Man:Man3GlcNAc2-PP-dolichol alpha-1,2-mannosyltransferase (EC 2.4.1.131). Genes: PanWU01x14_014940 (A0A2P5E0C5)
  an alpha-D-Man-(1->3)-[alpha-D-Man-(1->6)]-beta-D-Man-(1->4)-beta-D-GlcNAc-(1->4)-alpha-D-GlcNAc-diphospho-di-trans,poly-cis-dolichol + 2 GDP-alpha-D-mannose = an alpha-D-Man-(1->2)-alpha-D-Man-(1->2)-alpha-D-Man-(1->3)-[alpha-D-Man-(1->6)]-beta-D-Man-(1->4)-beta-D-GlcNAc-(1->4)-alpha-D-GlcNAc-diphospho-di-trans,poly-cis-dolichol + 2 GDP + 2 H(+) [RHEA:29523]
Member: ditrans,polycis-polyprenyl diphosphate synthase [(2E,6E)-farnesyl diphosphate specific] (EC 2.5.1.87). Genes: PanWU01x14_031760 (A0A2P5DU98)
  n isopentenyl diphosphate + (2E,6E)-farnesyl diphosphate = a di-trans,poly-cis-polyprenyl diphosphate + n diphosphate [RHEA:53008]
Other members. Genes: PanWU01x14_366380 (A0A2P5A5Q6), PanWU01x14_356470 (A0A2P5A8Z3), PanWU01x14_355530 (A0A2P5A978), PanWU01x14_352680 (A0A2P5AAA8), PanWU01x14_340630 (A0A2P5AEB5), PanWU01x14_327730 (A0A2P5AIX9), PanWU01x14_324200 (A0A2P5AK95), PanWU01x14_323150 (A0A2P5AKI7), PanWU01x14_302760 (A0A2P5ATA3), PanWU01x14_271150 (A0A2P5B4X0), PanWU01x14_270480 (A0A2P5B555), PanWU01x14_268250 (A0A2P5B690), PanWU01x14_257020 (A0A2P5BA97), PanWU01x14_257030 (A0A2P5BAA9), PanWU01x14_254990 (A0A2P5BB49), PanWU01x14_225090 (A0A2P5BMP6), PanWU01x14_224900 (A0A2P5BN07), PanWU01x14_215660 (A0A2P5BRW6), PanWU01x14_208380 (A0A2P5BUY3), PanWU01x14_181900 (A0A2P5C5Q0), PanWU01x14_181890 (A0A2P5C5R3), PanWU01x14_178270 (A0A2P5C6Y4), PanWU01x14_167200 (A0A2P5CBC4), PanWU01x14_163950 (A0A2P5CCV0), PanWU01x14_148150 (A0A2P5CJ15), PanWU01x14_137650 (A0A2P5CNL5), PanWU01x14_131900 (A0A2P5CQH0), PanWU01x14_127900 (A0A2P5CSK5), PanWU01x14_120550 (A0A2P5CV37), PanWU01x14_102570 (A0A2P5D2E0), PanWU01x14_093260 (A0A2P5D5Y5), PanWU01x14_091130 (A0A2P5D788), PanWU01x14_074650 (A0A2P5DDF1), PanWU01x14_056710 (A0A2P5DJL2), PanWU01x14_049140 (A0A2P5DMK1), PanWU01x14_033200 (A0A2P5DTK7), PanWU01x14_032020 (A0A2P5DUA4), PanSPY (PanWU01x14_023970, A0A2P5DXN4), PanWU01x14_014640 (A0A2P5E0A1)
